# Aminobenzoate degradation - Streptomyces collinus
KEGG pathway sci00627
Organism: Streptomyces collinus (Prokaryotes > Bacteria > Actinomycetota > Streptomyces)
Projected from a reference pathway through KEGG orthologs, so not all of it need apply to this organism.
Only part of this genome's gene assignments is listed here.
Class: Metabolism > Xenobiotics biodegradation and metabolism

## Reactions
* Anthranilate => Anthraniloyl-CoA. ATP + Anthranilate + CoA <=> AMP + Diphosphate + Anthraniloyl-CoA (R00982, EC 6.2.1.32). Catalysed by 2-aminobenzoate-CoA ligase: B446_27830.
* Anthraniloyl-CoA => 2-Amino-5-oxocyclohex-1-enecarbonyl-CoA. Anthraniloyl-CoA + Oxygen + 2 NADH + 2 H+ <=> 2-Amino-5-oxocyclohex-1-enecarbonyl-CoA + H2O + 2 NAD+ (R03998, EC 1.14.13.40). Catalysed by anthraniloyl-CoA monooxygenase: B446_27820.
* Anthraniloyl-CoA => 2-Amino-5-oxocyclohex-1-enecarbonyl-CoA. Anthraniloyl-CoA + Oxygen + 2 NADPH + 2 H+ <=> 2-Amino-5-oxocyclohex-1-enecarbonyl-CoA + H2O + 2 NADP+ (R03999, EC 1.14.13.40). Catalysed by anthraniloyl-CoA monooxygenase: B446_27820.
* Benzoyl phosphate => Benzoate. Benzoyl phosphate + H2O <=> Benzoate + Orthophosphate (R01421, EC 3.6.1.7). Catalysed by acylphosphatase: B446_26220.
* Phenol => 4-Hydroxybenzoate. 4-Hydroxybenzoate <=> Phenol + CO2 (R01238, EC 4.1.1.61). Catalysed by flavin prenyltransferase: B446_21360.
* Crotonoyl-CoA => (S)-3-Hydroxybutanoyl-CoA. (S)-3-Hydroxybutanoyl-CoA <=> Crotonoyl-CoA + H2O (R03026, EC 4.2.1.17). Catalysed by enoyl-CoA hydratase: B446_25590.
* Benzamide => Benzoate. Benzamide + H2O <=> Benzoate + Ammonia (R05590, EC 3.5.1.4). Catalysed by amidase: B446_31790, B446_32045.
